# Vitamin B6 metabolism - Sphingomonas nostoxanthinifaciens
KEGG pathway snos00750
Organism: Sphingomonas nostoxanthinifaciens (Prokaryotes > Bacteria > Alphaproteobacteria > Sphingomonas)
Projected from a reference pathway through KEGG orthologs, so not all of it need apply to this organism.
Only part of this genome's gene assignments is listed here.
Class: Metabolism > Metabolism of cofactors and vitamins

[Reactions]
* O-Phospho-4-hydroxy-L-threonine => 2-Amino-3-oxo-4-phosphonooxybutyrate. O-Phospho-4-hydroxy-L-threonine + NAD+ <=> 2-Amino-3-oxo-4-phosphonooxybutyrate + NADH + H+ (R05681, EC 1.1.1.262). Catalysed by 4-hydroxythreonine-4-phosphate dehydrogenase: pdxA (K8P63_11045).
* 2-Amino-3-oxo-4-phosphonooxybutyrate => 3-Amino-2-oxopropyl phosphate. 2-Amino-3-oxo-4-phosphonooxybutyrate <=> 3-Amino-2-oxopropyl phosphate + CO2 (R07406, EC 1.1.1.262). Catalysed by 4-hydroxythreonine-4-phosphate dehydrogenase: pdxA.
* Pyridoxine phosphate => Pyridoxal phosphate. Pyridoxine phosphate + Oxygen <=> Hydrogen peroxide + Pyridoxal phosphate (R00278, EC 1.4.3.5). Catalysed by pyridoxamine 5'-phosphate oxidase: pdxH (K8P63_01225).
* O-Phospho-4-hydroxy-L-threonine => 4-Hydroxy-L-threonine. O-Phospho-4-hydroxy-L-threonine + H2O <=> 4-Hydroxy-L-threonine + Orthophosphate (R05086, EC 4.2.3.1). Catalysed by threonine synthase: thrC (K8P63_00520).
* Pyridoxine <=> Pyridoxal. Pyridoxine + Oxygen <=> Pyridoxal + Hydrogen peroxide (R01711, EC 1.4.3.5). Catalysed by pyridoxamine 5'-phosphate oxidase: pdxH.
* Pyridoxamine phosphate => Pyridoxal phosphate. Pyridoxamine phosphate + H2O + Oxygen <=> Pyridoxal phosphate + Ammonia + Hydrogen peroxide (R00277, EC 1.4.3.5). Catalysed by pyridoxamine 5'-phosphate oxidase: pdxH.
* Pyridoxamine <=> Pyridoxal. Pyridoxamine + H2O + Oxygen <=> Pyridoxal + Ammonia + Hydrogen peroxide (R01710, EC 1.4.3.5). Catalysed by pyridoxamine 5'-phosphate oxidase: pdxH.
